Organism: Mixta gaviniae. Proteins placed by automatic annotation (unreviewed entries).

Sub-pathway: 1-deoxy-D-xylulose 5-phosphate from D-glyceraldehyde 3-phosphate and pyruvate
Step 1 of 1: 1-deoxy-D-xylulose-5-phosphate synthase (EC 2.2.1.7). Genes: dxs (C2E15_05800, A0A2L0IE25)
  D-glyceraldehyde 3-phosphate + pyruvate + H(+) = 1-deoxy-D-xylulose 5-phosphate + CO2 [RHEA:12605]

Pathway: 1-deoxy-D-xylulose 5-phosphate biosynthesis (metabolic intermediate biosynthesis) in Mixta gaviniae.
